Pentose phosphate pathway in Sellimonas intestinalis VE303-03

Genome GCF_023008365.1 (Clostridia); 4 of 8 orthologous groups present.

- Pgl, 6-phosphogluconolactonase (COG0363; EC 3.1.1.31): K5I26_RS00465 (WP_024731831.1, 243 aa)
  6-phospho-D-glucono-1,5-lactone + H2O = 6-phospho-D-gluconate + H(+)
- Rpe, Ribulose-5-phosphate 3-epimerase (COG0036; EC 5.1.3.1): K5I26_RS01375 (WP_024731667.1, 237 aa), K5I26_RS07930 (WP_024733212.1, 220 aa)
  D-ribulose 5-phosphate = D-xylulose 5-phosphate
- RpiB, Ribose 5-phosphate isomerase B (COG0698; EC 5.3.1.6): K5I26_RS00910 (WP_024731748.1, 149 aa), K5I26_RS04095 (WP_024733840.1, 155 aa), K5I26_RS04105 (WP_024733838.1, 151 aa)
  aldehydo-D-ribose 5-phosphate = D-ribulose 5-phosphate
- TalB, Transaldolase (COG0176; EC 2.2.1.2): K5I26_RS02335 (WP_024731503.1, 217 aa)
  D-sedoheptulose 7-phosphate + D-glyceraldehyde 3-phosphate = D-erythrose 4-phosphate + beta-D-fructose 6-phosphate
Not found in this genome: Zwf (COG0364), Gnd (COG0362), RpiA (COG0120), TktA (COG0021)
